A KEGG organism pathway
Organism: Saimiri boliviensis boliviensis (Bolivian squirrel monkey) (Eukaryotes > Animals > Mammals > Primates)
Projected from a reference pathway through KEGG orthologs, so not all of it need apply to this organism.

## Reaction sequence 1
(1) D-Galactose <=> alpha-D-Galactose (R10619, EC 5.1.3.3). Catalysed by aldose 1-epimerase: GALM (101046923).
(2) alpha-D-Galactose => alpha-D-Galactose 1-phosphate. ATP + alpha-D-Galactose <=> ADP + alpha-D-Galactose 1-phosphate (R01092, EC 2.7.1.6). Catalysed by galactokinase: GALK1 (101035063).
(3) alpha-D-Galactose 1-phosphate + UDP-glucose <=> UDP-alpha-D-galactose + D-Glucose 1-phosphate. UDP-glucose + alpha-D-Galactose 1-phosphate <=> D-Glucose 1-phosphate + UDP-alpha-D-galactose (R00955, EC 2.7.7.12). Catalysed by UDPglucose--hexose-1-phosphate uridylyltransferase: GALT (101037150).
(4) UDP-alpha-D-galactose <=> UDP-glucose. UDP-glucose <=> UDP-alpha-D-galactose (R00291, EC 5.1.3.2). Catalysed by UDP-glucose 4-epimerase: GALE (101040052).

## Further reactions
- D-Tagatose 6-phosphate <=> D-Tagatose 1,6-bisphosphate. D-Tagatose 6-phosphate + ATP <=> D-Tagatose 1,6-bisphosphate + ADP (R03236, EC 2.7.1.11). Catalysed by 6-phosphofructokinase 1: PFKL (101031244), PFKM (101040210), PFKP (101044335).
- D-Tagatose 6-phosphate <=> D-Tagatose 1,6-bisphosphate. CTP + D-Tagatose 6-phosphate <=> CDP + D-Tagatose 1,6-bisphosphate (R03237, EC 2.7.1.11). Catalysed by 6-phosphofructokinase 1: PFKL, PFKM, PFKP.
- D-Tagatose 6-phosphate <=> D-Tagatose 1,6-bisphosphate. UTP + D-Tagatose 6-phosphate <=> UDP + D-Tagatose 1,6-bisphosphate (R03238, EC 2.7.1.11). Catalysed by 6-phosphofructokinase 1: PFKL, PFKM, PFKP.
- D-Tagatose 6-phosphate <=> D-Tagatose 1,6-bisphosphate. ITP + D-Tagatose 6-phosphate <=> IDP + D-Tagatose 1,6-bisphosphate (R03239, EC 2.7.1.11). Catalysed by 6-phosphofructokinase 1: PFKL, PFKM, PFKP.
- UDP-alpha-D-galactose => Lactose. UDP-alpha-D-galactose + D-Glucose <=> UDP + Lactose (R00503, EC 2.4.1.22). Catalysed by alpha-lactalbumin: LALBA (101038954); beta-1,4-galactosyltransferase 1: B4GALT1 (101054125); beta-1,4-galactosyltransferase 2: B4GALT2 (101039415).
- Lactose => alpha-D-Glucose + D-Galactose. Lactose + H2O <=> alpha-D-Glucose + D-Galactose (R01678, EC 3.2.1.108, 3.2.1.23). Catalysed by lactase-phlorizin hydrolase: LCT (101044226); beta-galactosidase: GLB1 (101040891).
- alpha-D-Glucose <=> alpha-D-Glucose 6-phosphate. ATP + alpha-D-Glucose <=> ADP + alpha-D-Glucose 6-phosphate (R01786, EC 2.7.1.1, 2.7.1.2). Catalysed by hexokinase: HK3 (101029285), HK1 (101047051), HK2 (101047634), HKDC1 (101049162); glucokinase: GCK (101027980).
- alpha-D-Glucose 6-phosphate <=> alpha-D-Glucose. alpha-D-Glucose 6-phosphate + H2O <=> alpha-D-Glucose + Orthophosphate (R01788, EC 3.1.3.9). Catalysed by glucose-6-phosphatase: G6PC2 (101032250), G6PC (101033884), G6PC3 (101036723).
- alpha-D-Galactosyl-(1->3)-1D-myo-inositol <=> D-Galactose + myo-Inositol. alpha-D-Galactosyl-(1->3)-1D-myo-inositol + H2O <=> myo-Inositol + D-Galactose (R01194, EC 3.2.1.22). Catalysed by alpha-galactosidase: GLA (101027815).
- Raffinose => Sucrose. Raffinose + H2O <=> D-Galactose + Sucrose (R01103, EC 3.2.1.22). Catalysed by alpha-galactosidase: GLA.
- Sucrose => D-Glucose + D-Fructose. Sucrose + H2O <=> D-Fructose + D-Glucose (R00801, EC 3.2.1.10, 3.2.1.20, 3.2.1.48). Catalysed by sucrase-isomaltase: SI (101041197); maltase-glucoamylase: MGAM (101054069), 101054392; lysosomal alpha-glucosidase: GAA (101042074); neutral alpha-glucosidase C: GANC (101035784).
- Melibiose => D-Galactose + D-Glucose. Melibiose + H2O <=> D-Galactose + D-Glucose (R01101, EC 3.2.1.22). Catalysed by alpha-galactosidase: GLA.
- Stachyose => D-Galactose + Raffinose. Stachyose + H2O <=> Raffinose + D-Galactose (R03634, EC 3.2.1.22). Catalysed by alpha-galactosidase: GLA.
- D-Gal alpha 1->6D-Gal alpha 1->6D-Glucose => Melibiose + D-Galactose. D-Gal alpha 1->6D-Gal alpha 1->6D-Glucose + H2O <=> D-Galactose + Melibiose (R05549, EC 3.2.1.22). Catalysed by alpha-galactosidase: GLA.
- D-Glucose 1-phosphate <=> UDP-glucose. UTP + D-Glucose 1-phosphate <=> Diphosphate + UDP-glucose (R00289, EC 2.7.7.9). Catalysed by UTP--glucose-1-phosphate uridylyltransferase: UGP2 (101040416).
- D-Glucose 1-phosphate <=> alpha-D-Glucose 6-phosphate (R00959, EC 5.4.2.2). Catalysed by phosphoglucomutase: PGM1 (101033945); phosphoglucomutase / phosphopentomutase: PGM2 (101031051).
- 3-beta-D-Galactosyl-sn-glycerol <=> Glycerol + D-Galactose. 3-beta-D-Galactosyl-sn-glycerol + H2O <=> D-Galactose + Glycerol (R01104, EC 3.2.1.22). Catalysed by alpha-galactosidase: GLA.
- Epimelibiose <=> D-Mannose + D-Galactose. Epimelibiose + H2O <=> D-Mannose + D-Galactose (R01329, EC 3.2.1.22). Catalysed by alpha-galactosidase: GLA.
- Melibiitol <=> D-Sorbitol + D-Galactose. Melibiitol + H2O <=> D-Sorbitol + D-Galactose (R02926, EC 3.2.1.22). Catalysed by alpha-galactosidase: GLA.

Name of this pathway: Galactose metabolism - Saimiri boliviensis boliviensis (Bolivian squirrel monkey)
KEGG pathway sbq00052
Class: Metabolism > Carbohydrate metabolism

## Modules complete in this genome
- Galactose degradation, Leloir pathway, galactose => alpha-D-glucose-1P (M00632)
- UDP-Gal biosynthesis, Gal => UDP-Gal (M00554)
